Protein homeostasis > proteolysis > cysteine-type peptidase activities > C97-class peptidase (PPPDE)
Chara braunii, MapMan bin assignment (PLAZA 5.0)

Identifier: 19.4.1.7
Parent bin: Protein homeostasis > proteolysis > cysteine-type peptidase activities

Genes assigned to this bin (3):
- CBR_g567
- CBR_g40573
- CBR_g47937
